Chromatin organisation > nucleosome remodeling > other chromatin remodeling activities > Rad54-like group > chromatin remodeling factor (ATRX)
Manihot esculenta, MapMan bin assignment (MapMan store resource 540)

Identifier: 12.4.8.1.2
Parent bin: Chromatin organisation > nucleosome remodeling > other chromatin remodeling activities > Rad54-like group

Genes assigned to this bin (1):
- LOC110623551 (protein CHROMATIN REMODELING 20)
